Clusters of the STRING functional association network
Organism: Sus scrofa
Each line gives the genes, then the name.

CEP89, CEP83, FBF1, CEP164, SCLT1 -> Ciliary transition fiber
FAM186B, TUBGCP6, ACTRT2, TUBGCP3, TUBGCP5, TUBG1, MZT1, TUBGCP2, NEDD1, TUBGCP4, LOC100153925 -> Gamma-tubulin complex, and Pericentriolar material
TUBGCP6, TUBGCP3, TUBGCP5, TUBG1, TUBGCP2, TUBGCP4 -> Gamma-tubulin complex component protein
LRRC23, NEDD9, CFAP161, CAPN12, WDR27, CCDC180, F1SAZ0_PIG, CPXM1, F1RFN1_PIG, PCDH8, CABP7, CAPN6, CAPN1, PPAG3, CAST, PCDHGA6, UBQLNL, ZSWIM2, LRGUK, CDCP2, CAPN7, CAPN14, SH3BP5L, MYNN, LRRC34, CAPNS1, CAPN2, CFAP74, CLSTN3, K7GM09_PIG, TMEM212, MROH7, PLET1, LOC102168060, C7orf50, A0A287A8T7_PIG, LRRC46, SLC22A23, SAXO2, A0A287BKK8_PIG, CFAP221, NEK5, SPEF2, LOC100516852, LTBP4, ZFP90, SPAG6, CFAP47 -> Mixed, incl. Peptidase C2, calpain, domain III, and Sperm axoneme assembly
CAPN12, WDR27, CCDC180, F1SAZ0_PIG, CPXM1, PCDH8, CABP7, CAPN6, CAPN1, PPAG3, CAST, UBQLNL, LRGUK, CDCP2, CAPN7, CAPN14, CAPNS1, CAPN2, K7GM09_PIG, TMEM212, MROH7, PLET1, LOC102168060, A0A287A8T7_PIG, CFAP221, NEK5, SPEF2, ZFP90, SPAG6, CFAP47 -> Mixed, incl. Peptidase C2, calpain, domain III, and Sperm axoneme assembly
CAPN12, CCDC180, F1SAZ0_PIG, CPXM1, CABP7, CAPN6, CAPN1, PPAG3, CAST, LRGUK, CAPN14, CAPNS1, CAPN2, K7GM09_PIG, TMEM212, PLET1, LOC102168060, A0A287A8T7_PIG, CFAP221, NEK5, SPEF2, ZFP90, SPAG6, CFAP47 -> Mixed, incl. Peptidase C2, calpain, domain III, and Sperm axoneme assembly
CCDC180, F1SAZ0_PIG, LRGUK, TMEM212, LOC102168060, A0A287A8T7_PIG, CFAP221, NEK5, SPEF2, ZFP90, SPAG6 -> Mostly uncharacterized, incl. Vitamin A transport, and Guanylate kinase activity
F1SAZ0_PIG, TMEM212, A0A287A8T7_PIG, CFAP221, SPEF2, SPAG6 -> Mixed, incl. Zinc finger in transposases and transcription factors, and Extracellular transport
CAPN12, CPXM1, CABP7, CAPN6, CAPN1, PPAG3, CAST, CAPN14, CAPNS1, CAPN2, PLET1 -> Mixed, incl. Peptidase C2, calpain, domain III, and Calpain complex
CAPN1, CAST, CAPN14, CAPNS1, CAPN2 -> Calpain complex, and Peptidase C2, calpain, domain III
WDR27, PCDH8, UBQLNL, CDCP2, CAPN7, MROH7 -> Mixed, incl. Zona pellucida-like domain, and MIT domain binding
LRRC23, NEDD9, CFAP161, F1RFN1_PIG, PCDHGA6, ZSWIM2, SH3BP5L, MYNN, LRRC34, CFAP74, CLSTN3, C7orf50, LRRC46, SLC22A23, SAXO2, A0A287BKK8_PIG, LOC100516852, LTBP4 -> Mostly uncharacterized, incl. MORN repeat, and SH3 domain-binding protein 5 (SH3BP5)
LRRC23, CFAP161, F1RFN1_PIG, PCDHGA6, ZSWIM2, MYNN, LRRC34, LRRC46, SAXO2, LOC100516852 -> Mixed, incl. MORN repeat, and Stabilizer of axonemal microtubules 1/2
LRRC23, CFAP161, ZSWIM2, LRRC46, SAXO2 -> Mixed, incl. Stabilizer of axonemal microtubules 1/2, and SWIM zinc finger
NEDD9, SH3BP5L, CFAP74, CLSTN3, C7orf50, SLC22A23, A0A287BKK8_PIG, LTBP4 -> Mixed, incl. SH3 domain-binding protein 5 (SH3BP5), and Serine rich protein interaction domain
DCDC2, TMEM82, CROCC, TMEM200A, CEP78, PPM1J, SPATA3, CEP41, CEP250, SEBOX, NTAN1, SH3BP4, A0A287AQB5_PIG, MYO1D, CEP162, SNPH -> Mostly uncharacterized, incl. Ciliary rootlet component, centrosome cohesion, and Beta-secretase BACE2
TMEM82, CEP78, SPATA3, NTAN1, SH3BP4 -> Mixed, incl. protein-N-terminal asparagine amidohydrolase activity, and ZU5 domain
DCDC2, TMEM200A, PPM1J, SEBOX, A0A287AQB5_PIG, MYO1D, CEP162 -> Mixed, incl. Beta-secretase BACE2, and Uncharacterised conserved protein (DUF2371)
RCN2, TSPAN3, LRRC9, ABCA4, KIF13B, PEAK3, DNAJB13, C2CD3, ZNF703, CPLANE1, GALNT10, FAM124B, HYDIN, PTPRZ1, FUT10, SCAPER, ZMYND11, RALY, CEP126, GSG1, FUT11, SLC9C1, SMIM31 -> Mostly uncharacterized, incl. Neuronal stem cell division, and Axonemal central apparatus assembly
RCN2, TSPAN3, ABCA4, KIF13B, PEAK3, DNAJB13, C2CD3, ZNF703, GALNT10, FAM124B, HYDIN, PTPRZ1, SCAPER, ZMYND11, RALY, CEP126, GSG1 -> Mostly uncharacterized, incl. Axonemal central apparatus assembly, and FAM124 family
ABCA4, KIF13B, DNAJB13, C2CD3, ZNF703, GALNT10, HYDIN, PTPRZ1, SCAPER, ZMYND11, RALY, CEP126 -> Mixed, incl. Axonemal central apparatus assembly, and Centriole elongation
DNAJB13, SCAPER, ZMYND11, RALY, CEP126 -> Mixed, incl. DnaJ C terminal domain, and Antral ovarian follicle growth
ABCA4, KIF13B, C2CD3, HYDIN, PTPRZ1 -> Mixed, incl. Centriole elongation, and Phospholipid transfer to membrane
RCN2, TSPAN3, PEAK3, FAM124B, GSG1 -> Mixed, incl. FAM124 family, and GSG1-like
LRRC9, CPLANE1, FUT10, FUT11, SLC9C1 -> Neuronal stem cell division, and U2A/phosphoprotein 32 family A, C-terminal
PI16, CCDC70, GOLGB1, ARMCX2, BLZF1, GOLGA2, NHS, MIB1, TMEM168, CCDC69, FAM169B, A0A287BGG0_PIG, A0A5G2Q9L6_PIG, LUZP4, GORASP2, A0A5G2RMB4_PIG, A0A5G2QES2_PIG, A0A5G2QET8_PIG, A0A5G2QX51_PIG, ENSSSCP00000062981, A0A5G2QLS1_PIG, A0A5G2RF62_PIG, A0A5G2QHL0_PIG, ENSSSCP00000064318, A0A5G2QR68_PIG, ENSSSCP00000065160, A0A5G2QQL8_PIG, A0A5G2QQZ2_PIG, GORASP1, A0A5G2QUC3_PIG, ULK3, A0A5G2REE2_PIG, ENSSSCP00000069602, A0A5G2RFA3_PIG, A0A5G2QZ07_PIG, ENSSSCP00000070302, A0A5G2R3J5_PIG, A0A5G2R4X1_PIG, A0A5G2R895_PIG, A0A5G2RL21_PIG, ENSSSCP00000073689, A0A5G2RNB2_PIG, TMEM81 -> Mixed, incl. Vesicle tethering to Golgi, and Golgi Cisternae Pericentriolar Stack Reorganization
PI16, CCDC70, GOLGB1, ARMCX2, BLZF1, GOLGA2, NHS, MIB1, TMEM168, CCDC69, FAM169B, A0A5G2Q9L6_PIG, LUZP4, GORASP2, A0A5G2RMB4_PIG, A0A5G2QES2_PIG, A0A5G2QET8_PIG, A0A5G2QX51_PIG, ENSSSCP00000062981, A0A5G2QLS1_PIG, A0A5G2RF62_PIG, ENSSSCP00000064318, A0A5G2QR68_PIG, A0A5G2QQL8_PIG, A0A5G2QQZ2_PIG, GORASP1, ULK3, A0A5G2REE2_PIG, ENSSSCP00000069602, A0A5G2RFA3_PIG, A0A5G2QZ07_PIG, ENSSSCP00000070302, A0A5G2R3J5_PIG, A0A5G2R4X1_PIG, A0A5G2RL21_PIG, ENSSSCP00000073689, A0A5G2RNB2_PIG, TMEM81 -> Mixed, incl. Vesicle tethering to Golgi, and Golgi Cisternae Pericentriolar Stack Reorganization
PI16, CCDC70, GOLGB1, ARMCX2, BLZF1, GOLGA2, NHS, MIB1, TMEM168, CCDC69, FAM169B, A0A5G2Q9L6_PIG, LUZP4, GORASP2, A0A5G2RMB4_PIG, A0A5G2QES2_PIG, A0A5G2QET8_PIG, A0A5G2QX51_PIG, A0A5G2QLS1_PIG, A0A5G2RF62_PIG, ENSSSCP00000064318, A0A5G2QR68_PIG, A0A5G2QQL8_PIG, A0A5G2QQZ2_PIG, GORASP1, ULK3, ENSSSCP00000069602, A0A5G2QZ07_PIG, A0A5G2R3J5_PIG, A0A5G2R4X1_PIG, ENSSSCP00000073689, A0A5G2RNB2_PIG, TMEM81 -> Mixed, incl. Vesicle tethering to Golgi, and Golgi Cisternae Pericentriolar Stack Reorganization
SNU13, PMEL, UTP20, IMP3, NOB1, F1SUY3_PIG, UTP11, MPHOSPH10, RCL1, DCAF13, WDR3, DNTTIP2, NOP56, NCOA6, NOP14, NOC4L, HEATR1, PDCD11, NOL6, UTP14A, NAT10, UTP15, IMP4, WDR75, FBLL1, UTP18, AATF, FBL, NOP58, UTP3, BYSL, WDR43, BMS1, EMG1, RRP9, A0A286ZLE8_PIG, NOL10, WDR36, DIMT1, UTP6, A0A287AJR4_PIG, FCF1, GCC1, NGDN, A0A287B0N5_PIG, PNO1, RIOK2, TSR1, TBL3, KRR1, LTV1, WDR46, UTP4, RRP7A, PWP2, BUD23, MCC, RTCA -> Small-subunit processome, and Positive regulation of rRNA processing
PI16, CCDC70, GOLGB1, ARMCX2, BLZF1, GOLGA2, NHS, MIB1, TMEM168, CCDC69, FAM169B, A0A5G2Q9L6_PIG, LUZP4, GORASP2, A0A5G2RMB4_PIG, A0A5G2QES2_PIG, A0A5G2QET8_PIG, A0A5G2RF62_PIG, A0A5G2QQZ2_PIG, GORASP1, ULK3, ENSSSCP00000069602, A0A5G2QZ07_PIG, A0A5G2R3J5_PIG, A0A5G2R4X1_PIG, ENSSSCP00000073689, A0A5G2RNB2_PIG, TMEM81 -> Mixed, incl. Vesicle tethering to Golgi, and Golgi Cisternae Pericentriolar Stack Reorganization
PI16, CCDC70, GOLGB1, ARMCX2, BLZF1, GOLGA2, NHS, MIB1, TMEM168, CCDC69, FAM169B, GORASP2, A0A5G2RMB4_PIG, A0A5G2QES2_PIG, A0A5G2QET8_PIG, A0A5G2RF62_PIG, GORASP1, ULK3, ENSSSCP00000069602, A0A5G2QZ07_PIG, A0A5G2R4X1_PIG, ENSSSCP00000073689, TMEM81 -> Mixed, incl. Vesicle tethering to Golgi, and Golgi Cisternae Pericentriolar Stack Reorganization
GOLGB1, GOLGA2, NHS, MIB1, FAM169B, A0A5G2RMB4_PIG, A0A5G2QES2_PIG, A0A5G2QET8_PIG, A0A5G2RF62_PIG, GORASP1, ENSSSCP00000069602, A0A5G2QZ07_PIG, A0A5G2R4X1_PIG, ENSSSCP00000073689 -> Vesicle tethering to Golgi, and Golgi Cisternae Pericentriolar Stack Reorganization
GOLGB1, GOLGA2, GORASP1, A0A5G2QZ07_PIG, ENSSSCP00000073689 -> Golgi Cisternae Pericentriolar Stack Reorganization, and Vesicle tethering to Golgi
NHS, MIB1, A0A5G2RMB4_PIG, A0A5G2RF62_PIG, A0A5G2R4X1_PIG -> Vesicle tethering to Golgi, and NHS-like
SNU13, PMEL, UTP20, IMP3, F1SUY3_PIG, UTP11, MPHOSPH10, RCL1, DCAF13, WDR3, DNTTIP2, NOP56, NOP14, NOC4L, HEATR1, PDCD11, NOL6, UTP14A, NAT10, UTP15, IMP4, WDR75, FBLL1, UTP18, AATF, FBL, NOP58, UTP3, WDR43, BMS1, EMG1, RRP9, A0A286ZLE8_PIG, NOL10, WDR36, UTP6, A0A287AJR4_PIG, FCF1, NGDN, A0A287B0N5_PIG, TBL3, KRR1, WDR46, UTP4, RRP7A, PWP2, RTCA -> Small-subunit processome, and Positive regulation of rRNA processing
CCDC70, ARMCX2, TMEM168, CCDC69, TMEM81 -> Mixed, incl. Spindle midzone assembly, and Armadillo-like
SNU13, UTP20, IMP3, UTP11, MPHOSPH10, RCL1, DCAF13, WDR3, DNTTIP2, NOP56, NOP14, NOC4L, HEATR1, PDCD11, NOL6, UTP14A, NAT10, UTP15, IMP4, WDR75, UTP18, AATF, FBL, NOP58, UTP3, WDR43, BMS1, EMG1, RRP9, NOL10, WDR36, UTP6, FCF1, NGDN, TBL3, KRR1, WDR46, UTP4, RRP7A, PWP2 -> Small-subunit processome, and Positive regulation of rRNA processing
GREB1L, FAN1, DZIP1L, DEPDC1, DZIP1 -> Cilium assembly protein DZIP1, N-terminal, and GREB1 N-terminal region
SLC7A10, FAM167B, ZNF572, FAM160B2, FAM160B1, CPXM2, GPR137, CCDC88B, APBB3, OVCH2, FAM160A2, SCPEP1, OVCH1, INKA2, SFXN3, AKTIP, HOOK3, NUAK2, HOOK2, FAM160A1, ADAM28, SREK1IP1 -> Mixed, incl. FHF complex, and FHF complex subunit HOOK interacting protein
SLC7A10, FAM167B, FAM160B2, FAM160B1, CPXM2, OVCH2, FAM160A2, OVCH1, AKTIP, HOOK3, HOOK2, FAM160A1, ADAM28 -> Mixed, incl. FHF complex, and FHF complex subunit HOOK interacting protein
